Citrulline-nitric oxide cycle

Organism: Humulus lupulus var. lupulus
Source: Plant Reactome R-HLP-5633340; GO: nitric oxide biosynthetic process (GO:0006809)

Inferred computationally, by protein orthology, from the curated rice pathway; names of forms and residue numbers follow that pathway's proteins.

Parent pathway: Amino acid metabolism

Steps, following the curated links (steps without a link are placed after those that make their inputs):

Step 1. L-arginine+NADPH+H++oxygen->L-citrulline+nitric oxide+NADP++H2O
Equation: L-Arg + NADPH + H+ + O2 -> L-Cit + NO + NADP+ + H2O
Location: plastid stroma
Catalyst: Homologues of nitric-oxide synthase (LOC_Os02g01440), nitric-oxide synthase activity (EC 1.14.13.39)
Where:
  L-Arg = L-argininium(1+)
  L-Cit = L-citrulline zwitterion
  NO = nitric oxide
  Homologues of nitric-oxide synthase (LOC_Os02g01440) = any of HUMLU_pri_009818F.g5.t1, HUMLU_pri_007808F.g2.t1

Step 2. Conversion of L-citrulline to L-argininosuccinate
Equation: L-Asp + L-Cit + ATP -> N-(L-Arginino)succinate + PPi + adenosine 5'-monophosphate
Location: plastid stroma
Catalyst: Homologues of argininosuccinate synthase, argininosuccinate synthase activity (EC 6.3.4.5)
Where:
  L-Asp = L-aspartate(1-)
  N-(L-Arginino)succinate = (N(omega)-L-arginino)succinate(1-)
  Homologues of argininosuccinate synthase = any of HUMLU_pri_002029F.g23.t1, HUMLU_pri_000658F.g33.t1, HUMLU_pri_000956F.g28.t1, HUMLU_pri_001134F.g10.t1
Follows, from another pathway: Conversion of L-Ornithine to L-citrulline (in Arginine biosynthesis)
Leads to: step 3

Step 3. Synthesis of Arginine from L-argininosuccinate
Equation: N-(L-Arginino)succinate -> L-Arg + FUMA
Location: plastid stroma
Catalyst: Homologues of argininosuccinate lyase, argininosuccinate lyase activity (EC 4.3.2.1)
Where:
  FUMA = fumarate(1-)
  Homologues of argininosuccinate lyase = any of HUMLU_pri_001596F.g6.t1, HUMLU_pri_001881F.g29.t2
Leads on, in another pathway, to: arginase (in Citrulline biosynthesis); Conversion of arginine to ornithine (in Arginine degradation)

Members (8): HUMLU_pri_000658F.g33.t1, HUMLU_pri_000956F.g28.t1, HUMLU_pri_001134F.g10.t1, HUMLU_pri_001596F.g6.t1, HUMLU_pri_001881F.g29.t2, HUMLU_pri_002029F.g23.t1, HUMLU_pri_007808F.g2.t1, HUMLU_pri_009818F.g5.t1